AGORA2 Bacillus thermoamylovorans 1A1: Starch and sucrose metabolism
Organism: Bacillus thermoamylovorans 1A1
17 reactions and 13 genes.

1. Alpha-Amylase, Extracellular (Strch1 -> Strch2)
   8 H2O + starch, structure 1 (1,6-{7[1,4-Glc], 4[1,4-Glc]}) => 8 D-glucose + starch, structure 2 (1,6-{2[1,4-Glc], [1,4-Glc]})  (extracellular space)

2. Oligo-1, 6-Glucosidase (Strch2 ->Strch3), Extracellular
   H2O + starch, structure 2 (1,6-{2[1,4-Glc], [1,4-Glc]}) => D-glucose + Maltose  (extracellular space)

3. Alpha-Amylase, Extracellular (Glygn2 -> Glygn4)
   glycogen, structure 2 (glycogenin-1,6-{7[1,4-Glc], 4[1,4-Glc]}) + 8 H2O => 8 D-glucose + glycogen, structure 4 (glycogenin-1,6-{2[1,4-Glc], [1,4-Glc]})  (extracellular space)

4. Oligo-1, 6-Glucosidase (Glygn4 -> Glygn5), Extracellular
   glycogen, structure 4 (glycogenin-1,6-{2[1,4-Glc], [1,4-Glc]}) + H2O => D-glucose + glycogen, structure 5 (glycogenin-2[1,4-Glc])  (extracellular space)

5. Glucoamylase, Extracellular (Glygn5 -> Malt)
   glycogen, structure 5 (glycogenin-2[1,4-Glc]) + H2O => Tyr-194 of apo-glycogenin protein (primer for glycogen synthesis) + Maltose  (extracellular space)

6. 1,4-beta-D-Glucan glucohydrolase, EC 3.2.1.21
   cellobiose + H2O => 2 D-glucose  (cytosol)
   Genes: g.239847.CDS.3425 or g.239847.CDS.367 or g.239847.CDS.195

7. beta-glucosidase (methyl-alpha-D-glucoside), EC 3.2.1.21
   H2O + alpha-Methyl-D-glucoside <=> D-glucose + methanol  (cytosol)
   Genes: g.239847.CDS.195 or g.239847.CDS.3425 or g.239847.CDS.367

8. beta-glucosidase, EC 3.2.1.21
   H2O + beta-Methylglucoside <=> D-glucose + methanol  (cytosol)
   Genes: g.239847.CDS.3425 or g.239847.CDS.367 or g.239847.CDS.195

9. Maltose phosphorylase, EC 2.4.1.8
   Maltose + phosphate <=> beta D-Glucose 1-phosphate + D-glucose  (cytosol)
   Genes: (g.239847.CDS.207 or g.239847.CDS.3364 or g.239847.CDS.3432) and (g.239847.CDS.3364 or g.239847.CDS.3432 or g.239847.CDS.207)

10. alpha,alpha-Trehalose:orthophosphate beta-D-glucosyltransferase, EC 2.4.1.64
   phosphate + Trehalose <=> beta D-Glucose 1-phosphate + D-glucose  (cytosol)
   Genes: (g.239847.CDS.3432 or g.239847.CDS.3364 or g.239847.CDS.207) and (g.239847.CDS.3432 or g.239847.CDS.3364 or g.239847.CDS.207)

11. beta-fructofuranosidase, EC 3.2.1.26
   H2O + Sucrose 6-phosphate => D-Fructose + D-Glucose 6-phosphate  (cytosol)

12. glycogen phosphorylase
   Glycogen + phosphate => D-Glucose 1-phosphate  (cytosol)
   Genes: g.239847.CDS.1811

13. 3 phospho D glyceroyl phosphate alpha D glucose 1 phosphate 6 phosphotransferase
   3-Phospho-D-glyceroyl phosphate + D-Glucose 1-phosphate <=> 3-Phospho-D-glycerate + Alpha-D-Glucose 1,6-bisphosphate  (cytosol)
   Genes: g.239847.CDS.2396

14. maltose-6-phosphate hydrolase, EC 3.2.1.122
   H2O + Maltose 6-phosphate => D-Glucose 6-phosphate + D-glucose  (cytosol)

15. maltose trehalose isomerase, EC 5.4.99.16
   Trehalose <=> Maltose  (cytosol)
   Genes: g.239847.CDS.3409 or g.239847.CDS.2405 or g.239847.CDS.2711

16. Alpha-Glucosidase, EC 3.2.1.20
   H2O + Maltose => 2 D-glucose  (cytosol)
   Genes: g.239847.CDS.3465

17. trehalose-6-phosphate hydrolase, EC 3.2.1.93
   H2O + alpha,alpha-Trehalose 6-phosphate => D-Glucose 6-phosphate + D-glucose  (cytosol)
   Genes: g.239847.CDS.1560